AMP biosynthesis via de novo pathway in Paraurantiacibacter namhicola

Class: Purine metabolism. Proteins placed by automatic annotation (unreviewed entries).

Sub-pathway: AMP from IMP
Step 1 of 2: adenylosuccinate synthase (EC 6.3.4.4). Genes: purA (A6F65_01080, A0A1C7D7D5)
  IMP + L-aspartate + GTP = N(6)-(1,2-dicarboxyethyl)-AMP + GDP + phosphate + 2 H(+) [RHEA:15753]
Step 2 of 2: adenylosuccinate lyase (EC 4.3.2.2). Genes: purB (A6F65_01434, A0A1C7D8D4)
  N(6)-(1,2-dicarboxyethyl)-AMP = fumarate + AMP [RHEA:16853]
  (2S)-2-[5-amino-1-(5-phospho-beta-D-ribosyl)imidazole-4-carboxamido]succinate = 5-amino-1-(5-phospho-beta-D-ribosyl)imidazole-4-carboxamide + fumarate [RHEA:23920]
